Organism: Mucilaginibacter mallensis. Proteins placed by automatic annotation (unreviewed entries).

Member: UDP-3-O-(3-hydroxymyristoyl)glucosamine N-acyltransferase (EC 2.3.1.191). Genes: lpxD (SAMN05216490_4518, A0A1H2C178)
  a UDP-3-O-[(3R)-3-hydroxyacyl]-alpha-D-glucosamine + a (3R)-hydroxyacyl-[ACP] = a UDP-2-N,3-O-bis[(3R)-3-hydroxyacyl]-alpha-D-glucosamine + holo-[ACP] + H(+) [RHEA:53836]

Pathway: LPS lipid A biosynthesis (bacterial outer membrane biogenesis) in Mucilaginibacter mallensis.
